cell wall > pectin*esterases > acetyl esterase
Eucalyptus grandis, MapMan bin assignment (MapMan 3, Phytozome 201)

Identifier: 10.8.2
Parent bin: cell wall > pectin*esterases

Genes assigned to this bin (10):
- LOC104442333 (pectin acetylesterase 8)
- EUGRSUZ_B01829
- LOC104448716 (pectin acetylesterase 9)
- LOC104456905 (pectin acetylesterase 12)
- LOC104432587 (pectin acetylesterase 10)
- EUGRSUZ_A01665
- LOC104434254 (pectin acetylesterase 3)
- LOC104444192 (pectin acetylesterase 8)
- LOC104444196 (pectin acetylesterase 8)
- LOC104431584 (pectin acetylesterase 12)
